AGORA2 Bacteroides salanitronis DSM 18170: Peptide metabolism
Organism: Bacteroides salanitronis DSM 18170
18 reactions and 4 genes.

reaction | equation | compartment | EC | gene rule | PMID
Hydrolysis of L-alanyl-L-aspartate | L-alanyl-L-aspartate + Water ⇌ L-alanine + L-aspartate | cytosol | 3.4.11.23 | (BACSA_RS09995 or BACSA_RS02900) or (BACSA_RS06855 or BACSA_RS08110) | -
Hydrolysis of L-alanyl-L-glutamine | L-alanyl-L-glutamine + Water ⇌ L-alanine + L-glutamine | cytosol | 3.4.11.23 | (BACSA_RS09995 or BACSA_RS02900) or (BACSA_RS08110 or BACSA_RS06855) | -
Hydrolysis of L-alanyl-L-glutamate | L-alanyl-L-glutamate + Water ⇌ L-alanine + L-glutamate | cytosol | 3.4.11.23 | (BACSA_RS09995 or BACSA_RS02900) or (BACSA_RS08110 or BACSA_RS06855) | -
Hydrolysis of L-alanylglycine | L-alanylglycine + Water ⇌ L-alanine + Glycine | cytosol | 3.4.11.23 | (BACSA_RS09995 or BACSA_RS02900) or (BACSA_RS06855 or BACSA_RS08110) | -
Hydrolysis of L-alanyl-L-histidine | L-alanyl-L-histidine + Water ⇌ L-alanine + L-histidine | cytosol | 3.4.11.23 | (BACSA_RS09995 or BACSA_RS02900) or (BACSA_RS06855 or BACSA_RS08110) | -
Hydrolysis of L-alanyl-L-leucine | L-alanyl-L-leucine + Water ⇌ L-alanine + L-leucine | cytosol | 3.4.11.23 | (BACSA_RS02900 or BACSA_RS09995) or (BACSA_RS08110 or BACSA_RS06855) | -
Hydrolysis of L-alanyl-L-threonine | L-alanyl-L-threonine + Water ⇌ L-alanine + L-threonine | cytosol | 3.4.11.23 | (BACSA_RS09995 or BACSA_RS02900) or (BACSA_RS08110 or BACSA_RS06855) | -
Hydrolysis of L-methionyl-L-alanine | Water + L-methionyl-L-alanine ⇌ L-alanine + L-methionine | cytosol | 3.4.11.23 | (BACSA_RS09995 or BACSA_RS02900) or (BACSA_RS08110 or BACSA_RS06855) | -
Hydrolysis of Glycyl-L-methionine | Glycyl-L-methionine + Water ⇌ Glycine + L-methionine | cytosol | 3.4.11.23 | (BACSA_RS02900 or BACSA_RS09995) or (BACSA_RS06855 or BACSA_RS08110) | -
Hydrolysis of Glycyl-L-asparagine | Glycyl-L-asparagine + Water ⇌ L-asparagine + Glycine | cytosol | 3.4.11.23 | (BACSA_RS09995 or BACSA_RS02900) or (BACSA_RS06855 or BACSA_RS08110) | -
Hydrolysis of Glycyl-L-aspartate | Glycyl-L-aspartate + Water ⇌ L-aspartate + Glycine | cytosol | 3.4.11.23 | (BACSA_RS09995 or BACSA_RS02900) or (BACSA_RS08110 or BACSA_RS06855) | -
Hydrolysis of Glycyl-L-glutamine | Glycyl-L-glutamine + Water ⇌ L-glutamine + Glycine | cytosol | 3.4.11.23 | (BACSA_RS02900 or BACSA_RS09995) or (BACSA_RS06855 or BACSA_RS08110) | -
Hydrolysis of Glycyl-L-glutamate | Glycyl-L-glutamate + Water ⇌ L-glutamate + Glycine | cytosol | 3.4.11.23 | (BACSA_RS09995 or BACSA_RS02900) or (BACSA_RS08110 or BACSA_RS06855) | -
Hydrolysis of Glycylleucine | Glycylleucine + Water ⇌ Glycine + L-leucine | cytosol | 3.4.11.2 | (BACSA_RS09995 or BACSA_RS02900) or (BACSA_RS08110 or BACSA_RS06855) | -
Hydrolysis of Glycylphenylalanine | Glycylphenylalanine + Water ⇌ Glycine + L-phenylalanine | cytosol | 3.4.11.2 | (BACSA_RS09995 or BACSA_RS02900) or (BACSA_RS08110 or BACSA_RS06855) | -
Hydrolysis of Prolylglycine | Glycylproline + Water ⇌ Glycine + L-proline | cytosol | 3.4.13.18 | (BACSA_RS02900 or BACSA_RS09995) or (BACSA_RS06855 or BACSA_RS08110) | -
Hydrolysis of Glycyl-L-tyrosine | Glycyl-L-tyrosine + Water ⇌ Glycine + L-tyrosine | cytosol | 3.4.11.23 | (BACSA_RS09995 or BACSA_RS02900) or (BACSA_RS06855 or BACSA_RS08110) | -
Gly-Cys aminopeptidase | Gly-Cys + Water → L-cysteine + Glycine | cytosol | - | (BACSA_RS02900 or BACSA_RS09995) or (BACSA_RS06855 or BACSA_RS08110) | -

Genes: BACSA_RS09995, BACSA_RS02900, BACSA_RS06855, BACSA_RS08110